A KEGG organism pathway
Organism: Actinobacillus equuli subsp. equuli (Prokaryotes > Bacteria > other Gammaproteobacteria > Actinobacillus)
Genes are placed on KEGG's reference pathway by orthology. The organism may not use every step.

Reaction sequence 1:
Step 1: Pyruvate + Thiamin diphosphate => 2-(alpha-Hydroxyethyl)thiamine diphosphate. Pyruvate + Thiamin diphosphate <=> 2-(alpha-Hydroxyethyl)thiamine diphosphate + CO2 (R00014, EC 1.2.4.1). Catalysed by pyruvate dehydrogenase E1 component: aceE (ACEE_02805).
Step 2: 2-(alpha-Hydroxyethyl)thiamine diphosphate + Enzyme N6-(lipoyl)lysine <=> [Dihydrolipoyllysine-residue acetyltransferase] S-acetyldihydrolipoyllysine + Thiamin diphosphate (R03270, EC 1.2.4.1). Catalysed by pyruvate dehydrogenase E1 component: aceE.
Step 3: [Dihydrolipoyllysine-residue acetyltransferase] S-acetyldihydrolipoyllysine => Acetyl-CoA + Enzyme N6-(dihydrolipoyl)lysine. Acetyl-CoA + Enzyme N6-(dihydrolipoyl)lysine <=> CoA + [Dihydrolipoyllysine-residue acetyltransferase] S-acetyldihydrolipoyllysine (R02569, EC 2.3.1.12). Catalysed by pyruvate dehydrogenase E2 component (dihydrolipoyllysine-residue acetyltransferase): aceF (ACEE_02810).
Alternative to steps 1-3: Pyruvate => Acetyl-CoA. Pyruvate + CoA + NAD+ <=> Acetyl-CoA + CO2 + NADH + H+ (R00209, EC 1.2.1.104). Catalysed by pyruvate dehydrogenase E1 component: aceE; dihydrolipoyl dehydrogenase: ACEE_02815; pyruvate dehydrogenase E2 component (dihydrolipoyllysine-residue acetyltransferase): aceF.
Step 4: Enzyme N6-(dihydrolipoyl)lysine <=> Enzyme N6-(lipoyl)lysine. Enzyme N6-(dihydrolipoyl)lysine + NAD+ <=> Enzyme N6-(lipoyl)lysine + NADH + H+ (R07618, EC 1.8.1.4). Catalysed by dihydrolipoyl dehydrogenase: ACEE_02815.

Reaction sequence 2:
Step 1: Octanoyl-[acp] => [Lipoyl-carrier protein E2]-N6-octanoyl-L-lysine. Octanoyl-[acp] + Lipoyl-carrier protein E2 <=> [Lipoyl-carrier protein E2]-N6-octanoyl-L-lysine + Acyl-carrier protein (R12427, EC 2.3.1.181). Catalysed by lipoyl(octanoyl) transferase: ACEE_09805.
Step 2: [Lipoyl-carrier protein E2]-N6-octanoyl-L-lysine => Enzyme N6-(dihydrolipoyl)lysine. [Lipoyl-carrier protein E2]-N6-octanoyl-L-lysine + [Fe-S] cluster scaffold protein carrying a [4Fe-4S]2+ cluster + 2 S-Adenosyl-L-methionine + 2 Reduced [2Fe-2S] ferredoxin + 8 H+ <=> Enzyme N6-(dihydrolipoyl)lysine + [Fe-S] cluster scaffold protein + 2 Hydrogen sulfide + 4 Fe2+ + 2 L-Methionine + 2 5'-Deoxyadenosine + 2 Oxidized [2Fe-2S] ferredoxin (R12423, EC 2.8.1.8). Catalysed by lipoyl synthase: ACEE_09810.
Step 3: From the substrate of step 1: Octanoyl-[acp] => [Glycine cleavage system H]-N6-octanoyl-L-lysine. Octanoyl-[acp] + Glycine cleavage system H <=> [Glycine cleavage system H]-N6-octanoyl-L-lysine + Acyl-carrier protein (R12428, EC 2.3.1.181). Catalysed by lipoyl(octanoyl) transferase: ACEE_09805.
Step 4: [Glycine cleavage system H]-N6-octanoyl-L-lysine => Dihydrolipoylprotein. [Glycine cleavage system H]-N6-octanoyl-L-lysine + [Fe-S] cluster scaffold protein carrying a [4Fe-4S]2+ cluster + 2 S-Adenosyl-L-methionine + 2 Reduced [2Fe-2S] ferredoxin + 8 H+ <=> Dihydrolipoylprotein + [Fe-S] cluster scaffold protein + 2 Hydrogen sulfide + 4 Fe2+ + 2 L-Methionine + 2 5'-Deoxyadenosine + 2 Oxidized [2Fe-2S] ferredoxin (R12424, EC 2.8.1.8). Catalysed by lipoyl synthase: ACEE_09810.

Further reactions:
Dihydrolipoylprotein <=> Lipoylprotein. Dihydrolipoylprotein + NAD+ <=> Lipoylprotein + NADH + H+ (R03815, EC 1.8.1.4). Catalysed by dihydrolipoyl dehydrogenase: ACEE_02815.
2-Oxoglutarate + Thiamin diphosphate => 3-Carboxy-1-hydroxypropyl-ThPP. 2-Oxoglutarate + Thiamin diphosphate <=> 3-Carboxy-1-hydroxypropyl-ThPP + CO2 (R00621, EC 1.2.4.2). Catalysed by 2-oxoglutarate dehydrogenase E1 component: ACEE_02680.
3-Carboxy-1-hydroxypropyl-ThPP + Enzyme N6-(lipoyl)lysine <=> [Dihydrolipoyllysine-residue succinyltransferase] S-succinyldihydrolipoyllysine + Thiamin diphosphate (R03316, EC 1.2.4.2). Catalysed by 2-oxoglutarate dehydrogenase E1 component: ACEE_02680.
[Dihydrolipoyllysine-residue succinyltransferase] S-glutaryldihydrolipoyllysine => Enzyme N6-(dihydrolipoyl)lysine + Glutaryl-CoA. Glutaryl-CoA + Enzyme N6-(dihydrolipoyl)lysine <=> CoA + [Dihydrolipoyllysine-residue succinyltransferase] S-glutaryldihydrolipoyllysine (R02571, EC 2.3.1.61). Catalysed by 2-oxoglutarate dehydrogenase E2 component (dihydrolipoamide succinyltransferase): ACEE_02675.
[Dihydrolipoyllysine-residue succinyltransferase] S-succinyldihydrolipoyllysine => Succinyl-CoA + Enzyme N6-(dihydrolipoyl)lysine. Succinyl-CoA + Enzyme N6-(dihydrolipoyl)lysine <=> CoA + [Dihydrolipoyllysine-residue succinyltransferase] S-succinyldihydrolipoyllysine (R02570, EC 2.3.1.61). Catalysed by 2-oxoglutarate dehydrogenase E2 component (dihydrolipoamide succinyltransferase): ACEE_02675.

This pathway is Lipoic acid metabolism - Actinobacillus equuli subsp. equuli.
KEGG pathway aeu00785
Class: Metabolism > Metabolism of cofactors and vitamins

Modules complete in this genome:
Pyruvate oxidation, pyruvate => acetyl-CoA (M00307)
Lipoic acid biosynthesis, plants and bacteria, octanoyl-ACP => dihydrolipoyl-E2/H (M00881)
